A KEGG organism pathway
Organism: Dehalogenimonas lykanthroporepellens (Prokaryotes > Bacteria > Chloroflexota > Dehalogenimonas)
Derived from the reference map by orthology, which does not show that the pathway is active here.

Genes
Dehly_0536: DNA polymerase III, epsilon subunit [K02342; EC 2.7.7.7]
Dehly_1577: DNA polymerase III, alpha subunit [K02337; EC 2.7.7.7]
Dehly_0465: DNA polymerase III, subunits gamma and tau [K02343; EC 2.7.7.7]
Dehly_0693: DNA-directed DNA polymerase, delta prime subunit [K02341; EC 2.7.7.7]
Dehly_1505: DNA polymerase III, delta subunit [K02340; EC 2.7.7.7]
Dehly_0949: DNA polymerase III, beta subunit [K02338; EC 2.7.7.7]
Dehly_1187: DNA polymerase III beta chain [K02338; EC 2.7.7.7]
Dehly_0635: replicative DNA helicase [K02314; EC 5.6.2.3]
Dehly_0792: DNA primase [K02316; EC 2.7.7.101]
Dehly_1689: DNA primase catalytic core domain protein [K02316; EC 2.7.7.101]
Dehly_0754: single-strand binding protein [K03111]
Dehly_0126: ribonuclease H [K03469; EC 3.1.26.4]
Dehly_0764: Ribonuclease H [K03470; EC 3.1.26.4]
Dehly_0095: DNA polymerase I [K02335; EC 2.7.7.7]
Dehly_0651: DNA ligase, NAD-dependent [K01972; EC 6.5.1.2]

Name of this pathway: DNA replication - Dehalogenimonas lykanthroporepellens
KEGG pathway dly03030
Class: Genetic Information Processing > Replication and repair

A complex network of interacting proteins and enzymes is required for DNA replication. Generally, DNA replication follows a multistep enzymatic pathway. At the DNA replication fork, a DNA helicase (DnaB or MCM complex) precedes the DNA synthetic machinery and unwinds the duplex parental DNA in cooperation with the SSB or RPA. On the leading strand, replication occurs continuously in a 5 to 3 direction, whereas on the lagging strand, DNA replication occurs discontinuously by synthesis and joining of short Okazaki fragments. In prokaryotes, the leading strand replication apparatus consists of a DNA polymerase (pol III core), a sliding clamp (beta), and a clamp loader (gamma delta complex). The DNA primase (DnaG) is needed to form RNA primers. Normally, during replication of the lagging-strand DNA template, an RNA primer is removed either by an RNase H or by the 5 to 3 exonuclease activity of DNA pol I, and the DNA ligase joins the Okazaki fragments. In eukaryotes, three DNA polymerases (alpha, delta, and epsilon) have been identified. DNA primase forms a permanent complex with DNA polymerase alpha. PCNA and RFC function as a clamp and a clamp loader. FEN 1 and RNase H1 remove the RNA from the Okazaki fragments and DNA ligase I joins the DNA.
